Chlorocyclohexane and chlorobenzene degradation - Mycobacterium florentinum
KEGG pathway mfj00361
Organism: Mycobacterium florentinum (Prokaryotes > Bacteria > Actinomycetota > Mycobacterium)
Derived from the reference map by orthology, which does not show that the pathway is active here.
Class: Metabolism > Xenobiotics biodegradation and metabolism

Reactions
  1,3,4,6-Tetrachloro-1,4-cyclohexadiene => 2,4,5-Trichloro-2,5-cyclohexadiene-1-ol. 1,3,4,6-Tetrachloro-1,4-cyclohexadiene + H2O <=> 2,4,5-Trichloro-2,5-cyclohexadiene-1-ol + Hydrochloric acid (R05369, EC 3.8.1.5). Catalysed by haloalkane dehalogenase: dhmA2 (MFLOJ_06360), MFLOJ_07610, dhmA1 (MFLOJ_58400).
  2,4,5-Trichloro-2,5-cyclohexadiene-1-ol => 2,5-Dichloro-2,5-cyclohexadiene-1,4-diol. 2,4,5-Trichloro-2,5-cyclohexadiene-1-ol + H2O <=> 2,5-Dichloro-2,5-cyclohexadiene-1,4-diol + Hydrochloric acid (R05370, EC 3.8.1.5). Catalysed by haloalkane dehalogenase: dhmA2, MFLOJ_07610, dhmA1.
  Benzene-1,2,4-triol => 2-Maleylacetate. Benzene-1,2,4-triol + Oxygen <=> 2-Maleylacetate (R03891, EC 1.13.11.37). Catalysed by hydroxyquinol 1,2-dioxygenase: MFLOJ_00080, MFLOJ_58920.
  2,5-Dichloro-carboxymethylenebut-2-en-4-olide => 2,5-Dichloro-4-oxohex-2-enedioate. 2,5-Dichloro-carboxymethylenebut-2-en-4-olide + H2O <=> 2,5-Dichloro-4-oxohex-2-enedioate (R06835, EC 3.1.1.45). Catalysed by carboxymethylenebutenolidase: MFLOJ_02820, MFLOJ_05630, MFLOJ_14750, MFLOJ_47000, MFLOJ_51790.
  Chloroacetic acid => Glycolate. Chloroacetic acid + H2O <=> Glycolate + Hydrochloric acid (R05287, EC 3.8.1.2). Catalysed by 2-haloacid dehalogenase: MFLOJ_00180, dehII (MFLOJ_42220), MFLOJ_59020.
  cis-2-Chloro-4-carboxymethylenebut-2-en-1,4-olide => 2-Chloromaleylacetate. cis-2-Chloro-4-carboxymethylenebut-2-en-1,4-olide + H2O <=> 2-Chloromaleylacetate (R05511, EC 3.1.1.45). Catalysed by carboxymethylenebutenolidase: MFLOJ_02820, MFLOJ_05630, MFLOJ_14750, MFLOJ_47000, MFLOJ_51790.
  trans-4-Carboxymethylenebut-2-en-4-olide => 2-Maleylacetate. trans-4-Carboxymethylenebut-2-en-4-olide + H2O <=> 2-Maleylacetate (R06838, EC 3.1.1.45). Catalysed by carboxymethylenebutenolidase: MFLOJ_02820, MFLOJ_05630, MFLOJ_14750, MFLOJ_47000, MFLOJ_51790.
  cis-4-Carboxymethylenebut-2-en-4-olide => 2-Maleylacetate. cis-4-Carboxymethylenebut-2-en-4-olide + H2O <=> 2-Maleylacetate (R03893, EC 3.1.1.45). Catalysed by carboxymethylenebutenolidase: MFLOJ_02820, MFLOJ_05630, MFLOJ_14750, MFLOJ_47000, MFLOJ_51790.
  Protoanemonin => cis-Acetylacrylate. Protoanemonin + H2O <=> cis-Acetylacrylate (R05510, EC 3.1.1.45). Catalysed by carboxymethylenebutenolidase: MFLOJ_02820, MFLOJ_05630, MFLOJ_14750, MFLOJ_47000, MFLOJ_51790.
  beta-1,2,3,4,5,6-Hexachlorocyclohexane => beta-2,3,4,5,6-Pentachlorocyclohexanol. beta-1,2,3,4,5,6-Hexachlorocyclohexane + H2O <=> beta-2,3,4,5,6-Pentachlorocyclohexanol + Hydrochloric acid (R07669, EC 3.8.1.5). Catalysed by haloalkane dehalogenase: dhmA2, MFLOJ_07610, dhmA1.
  beta-2,3,4,5,6-Pentachlorocyclohexanol => beta-2,3,5,6-Tetrachloro-1,4-cyclohexanediol. beta-2,3,4,5,6-Pentachlorocyclohexanol + H2O <=> beta-2,3,5,6-Tetrachloro-1,4-cyclohexanediol + Hydrochloric acid (R07670, EC 3.8.1.5). Catalysed by haloalkane dehalogenase: dhmA2, MFLOJ_07610, dhmA1.
  2,3,5-Trichlorodienelactone => 2,3,5-Trichloromaleylacetate. 2,3,5-Trichlorodienelactone + H2O <=> 2,3,5-Trichloromaleylacetate (R09136, EC 3.1.1.45). Catalysed by carboxymethylenebutenolidase: MFLOJ_02820, MFLOJ_05630, MFLOJ_14750, MFLOJ_47000, MFLOJ_51790.
